A KEGG organism pathway
Organism: Cryptococcus depauperatus (Eukaryotes > Fungi > Basidiomycetes > Tremellomycetes)
Derived from the reference map by orthology, which does not show that the pathway is active here.

## Reactions
Acetyl phosphate <=> Acetate. ATP + Acetate <=> ADP + Acetyl phosphate (R00315, EC 2.7.2.1). Catalysed by acetate kinase: L203_105780 (91089989).
L-Cysteate => Taurine. L-Cysteate <=> Taurine + CO2 (R01682, EC 4.1.1.15). Catalysed by glutamate decarboxylase: L203_101154 (91085368).
L-Glutamate => 2-Oxoglutarate. L-Glutamate + NAD+ + H2O <=> 2-Oxoglutarate + Ammonia + NADH + H+ (R00243, EC 1.4.1.2). Catalysed by glutamate dehydrogenase: L203_100825 (91085039), L203_103410 (91087621).
Taurine => 5-L-Glutamyl-taurine. (5-L-Glutamyl)-peptide + Taurine <=> Peptide + 5-L-Glutamyl-taurine (R01687, EC 2.3.2.2). Catalysed by gamma-glutamyltranspeptidase / glutathione hydrolase / leukotriene-C4 hydrolase: L203_102638 (91086849).
3-Sulfino-L-alanine => Hypotaurine. 3-Sulfino-L-alanine <=> Hypotaurine + CO2 (R02466, EC 4.1.1.15). Catalysed by glutamate decarboxylase: L203_101154.

Name of this pathway: Taurine and hypotaurine metabolism - Cryptococcus depauperatus
KEGG pathway cdep00430
Class: Metabolism > Metabolism of other amino acids
